One subsystem of ecModel_batch (Yeast-Species-GEMs, ec_Lachancea_fermentati_GEM), a genome-scale metabolic model of Lachancea fermentati: 377 reactions and 196 genes (part 2 of 2).

210. mitochondrial alcohol dehydrogenase, EC 1.1.1.1
   acetaldehyde + H+ + NADH -> ethanol + NAD  (mitochondrion)
   Genes: ADH4 or ADH3

211. aldehyde dehydrogenase (2-methylbutanol, NAD), EC 1.1.1.1
   2-methylbutanal + H+ + NADH -> 2-methylbutanol + NAD  (mitochondrion)
   Genes: ADH4 or ADH3

212. aldehyde dehydrogenase (2-phenylethanol, NAD), EC 1.1.1.1
   H+ + NADH + phenylacetaldehyde -> 2-phenylethanol + NAD  (mitochondrion)
   Genes: ADH4 or ADH3

213. aldehyde dehydrogenase (2-phenylethanol, NADP), EC 1.1.1.2
   H+ + NADPH + phenylacetaldehyde -> 2-phenylethanol + NADP(+)  (cytoplasm)
   Genes: ADH7 or ADH6

214. aldehyde dehydrogenase (acetylaldehyde, NAD), EC 1.2.1.5
   acetaldehyde + H2O + NAD -> acetate + 2 H+ + NADH  (mitochondrion)
   Genes: ALD4

215. acetyl-CoA synthetase (No1)
   acetate [mitochondrion] + ATP [mitochondrion] + coenzyme A [mitochondrion] + 2.9551e-08 prot_A0A1G4MJU6 [cytoplasm] -> acetyl-CoA [mitochondrion] + AMP [mitochondrion] + diphosphate [mitochondrion]
   Genes: ACS1

216. acetyl-CoA C-acetyltransferase, EC 2.3.1.9
   2 acetyl-CoA -> acetoacetyl-CoA + coenzyme A  (mitochondrion)
   Genes: ERG10

217. acetyl-CoA C-acetyltransferase (reversible), EC 2.3.1.9
   acetoacetyl-CoA + coenzyme A -> 2 acetyl-CoA  (mitochondrion)
   Genes: ERG10

218. citrate synthase, EC 2.3.3.1
   acetyl-CoA + H2O + oxaloacetate -> citrate + coenzyme A + H+  (mitochondrion)
   Genes: CIT1

219. citrate to cis-aconitate(3-), EC 4.2.1.3
   citrate -> cis-aconitate + H2O  (mitochondrion)
   Genes: ACO1

220. cis-aconitate(3-) to isocitrate, EC 4.2.1.3
   cis-aconitate + H2O -> isocitrate  (mitochondrion)
   Genes: ACO1

221. isocitrate dehydrogenase (NAD+), EC 1.1.1.41
   isocitrate + NAD -> 2-oxoglutarate + carbon dioxide + NADH  (mitochondrion)
   Genes: IDH1 and IDH2

222. homocitrate synthase, EC 2.3.3.14
   2-oxoglutarate + acetyl-CoA + H2O -> coenzyme A + H+ + homocitrate  (mitochondrion)
   Genes: LYS21 or LYS20

223. 2-methylcitrate dehydratase (No1)
   homocitrate [mitochondrion] + 0.00011111 prot_A0A1G4MJS0 [cytoplasm] -> but-1-ene-1,2,4-tricarboxylic acid [mitochondrion] + H2O [mitochondrion]
   Genes: LYS4

224. homoacontinate hydratase (arm)
   but-1-ene-1,2,4-tricarboxylic acid + H2O -> pmet_r_0542  (mitochondrion)
   Genes: ACO2 or LYS4

225. homoacontinate hydratase (No1)
   pmet_r_0542 [mitochondrion] + 0.00037037 prot_A0A1G4MGT4 [cytoplasm] -> homoisocitrate [mitochondrion]
   Genes: ACO2

226. homoisocitrate dehydrogenase, EC 1.1.1.87
   homoisocitrate + NAD -> 2-oxoadipic acid + carbon dioxide + H+ + NADH  (mitochondrion)
   Genes: LYS12

227. homoacontinate hydratase (reversible) (arm)
   homoisocitrate -> pmet_r_0542_REV  (mitochondrion)
   Genes: ACO2 or LYS4

228. homoacontinate hydratase (reversible) (No1)
   1.382e-10 prot_A0A1G4MGT4 [cytoplasm] + pmet_r_0542_REV [mitochondrion] -> but-1-ene-1,2,4-tricarboxylic acid [mitochondrion] + H2O [mitochondrion]
   Genes: ACO2

229. 2-methylcitrate dehydratase (reversible) (No1)
   but-1-ene-1,2,4-tricarboxylic acid [mitochondrion] + H2O [mitochondrion] + 0.00011111 prot_A0A1G4MJS0 [cytoplasm] -> homocitrate [mitochondrion]
   Genes: LYS4

230. homoacontinate hydratase (reversible) (No2)
   0.00011111 prot_A0A1G4MJS0 [cytoplasm] + pmet_r_0542_REV [mitochondrion] -> but-1-ene-1,2,4-tricarboxylic acid [mitochondrion] + H2O [mitochondrion]
   Genes: LYS4

231. homoacontinate hydratase (No2)
   0.00011111 prot_A0A1G4MJS0 [cytoplasm] + pmet_r_0542 [mitochondrion] -> homoisocitrate [mitochondrion]
   Genes: LYS4

232. isoleucine transaminase (No1)
   2-oxoglutarate [mitochondrion] + L-isoleucine [mitochondrion] + 2.584e-07 prot_A0A1G4M691 [cytoplasm] -> (S)-3-methyl-2-oxopentanoate [mitochondrion] + L-glutamate [mitochondrion]
   Genes: BAT1

233. isoleucine transaminase (reversible) (No1)
   (S)-3-methyl-2-oxopentanoate [mitochondrion] + L-glutamate [mitochondrion] + 2.584e-07 prot_A0A1G4M691 [cytoplasm] -> 2-oxoglutarate [mitochondrion] + L-isoleucine [mitochondrion]
   Genes: BAT1

234. L-erythro-4-hydroxyglutamate:2-oxoglutarate aminotransferase (No1)
   2-oxoglutarate [mitochondrion] + erythro-4-hydroxy-L-glutamic acid [mitochondrion] + 8.6266e-07 prot_A0A1G4MEY4 [cytoplasm] -> 4-hydroxy-2-oxoglutarate [mitochondrion] + L-glutamate [mitochondrion]
   Genes: AAT1

235. acteylornithine transaminase, EC 2.6.1.11
   2-acetamido-5-oxopentanoate + L-glutamate -> 2-oxoglutarate + N(2)-acetyl-L-ornithine  (mitochondrion)
   Genes: ARG8

236. leucine transaminase (No1)
   2-oxoglutarate [mitochondrion] + L-leucine [mitochondrion] + 3.0933e-07 prot_A0A1G4M691 [cytoplasm] -> 4-methyl-2-oxopentanoate [mitochondrion] + L-glutamate [mitochondrion]
   Genes: BAT1

237. leucine transaminase (reversible) (No1)
   4-methyl-2-oxopentanoate [mitochondrion] + L-glutamate [mitochondrion] + 2.584e-07 prot_A0A1G4M691 [cytoplasm] -> 2-oxoglutarate [mitochondrion] + L-leucine [mitochondrion]
   Genes: BAT1

238. oxoglutarate dehydrogenase (lipoamide) (No1)
   2-oxoglutarate [mitochondrion] + H+ [mitochondrion] + lipoamide [mitochondrion] + 4.2801e-07 prot_A0A1G4M885 [cytoplasm] + 4.2801e-07 prot_A0A1G4ME35 [cytoplasm] + 4.2801e-07 prot_A0A1G4MJZ1 [cytoplasm] -> carbon dioxide [mitochondrion] + S(8)-succinyldihydrolipoamide [mitochondrion]
   Genes: KGD2 and LPD1 and KGD1

239. oxoglutarate dehydrogenase (dihydrolipoamide S-succinyltransferase) (No1)
   coenzyme A [mitochondrion] + S(8)-succinyldihydrolipoamide [mitochondrion] + 3.0899e-07 prot_A0A1G4M885 [cytoplasm] + 3.0899e-07 prot_A0A1G4ME35 [cytoplasm] + 3.0899e-07 prot_A0A1G4MJZ1 [cytoplasm] -> dihydrolipoamide [mitochondrion] + succinyl-CoA [mitochondrion]
   Genes: KGD2 and LPD1 and KGD1

240. glycine-cleavage complex (lipoamide) (arm)
   dihydrolipoamide + NAD -> pmet_r_0505  (mitochondrion)
   Genes: (GCV3 and GCV1 and LPD1 and GCV2) or (KGD2 and LPD1 and KGD1)

241. glycine-cleavage complex (lipoamide) (No1)
   3.0899e-07 prot_A0A1G4M885 [cytoplasm] + 3.0899e-07 prot_A0A1G4M992 [cytoplasm] + 3.0899e-07 prot_A0A1G4MCK6 [cytoplasm] + 3.0899e-07 prot_A0A1G4MCM7 [cytoplasm] + pmet_r_0505 [mitochondrion] -> H+ [mitochondrion] + lipoamide [mitochondrion] + NADH [mitochondrion]
   Genes: GCV3 and GCV1 and LPD1 and GCV2

242. glycine-cleavage complex (lipoamide) (No1)
   H+ [mitochondrion] + L-glycine [mitochondrion] + lipoamide [mitochondrion] + 4.2801e-07 prot_A0A1G4M885 [cytoplasm] + 4.2801e-07 prot_A0A1G4M992 [cytoplasm] + 4.2801e-07 prot_A0A1G4MCK6 [cytoplasm] + 4.2801e-07 prot_A0A1G4MCM7 [cytoplasm] -> carbon dioxide [mitochondrion] + S(8)-aminomethyldihydrolipoamide [mitochondrion]
   Genes: GCV3 and GCV1 and LPD1 and GCV2

243. glycine-cleavage system (lipoamide) (No1)
   S(8)-aminomethyldihydrolipoamide [mitochondrion] + THF [mitochondrion] + 3.0899e-07 prot_A0A1G4M885 [cytoplasm] + 3.0899e-07 prot_A0A1G4M992 [cytoplasm] + 3.0899e-07 prot_A0A1G4MCK6 [cytoplasm] + 3.0899e-07 prot_A0A1G4MCM7 [cytoplasm] -> 5,10-methylenetetrahydrofolate [mitochondrion] + ammonium [mitochondrion] + dihydrolipoamide [mitochondrion]
   Genes: GCV3 and GCV1 and LPD1 and GCV2

244. glycine hydroxymethyltransferase (reversible) (No1)
   5,10-methylenetetrahydrofolate [mitochondrion] + H2O [mitochondrion] + L-glycine [mitochondrion] + 1.7581e-05 prot_A0A1G4MFD8 [cytoplasm] -> L-serine [mitochondrion] + THF [mitochondrion]
   Genes: SHM1

245. glycine hydroxymethyltransferase (No1)
   L-serine [mitochondrion] + THF [mitochondrion] + 1.8519e-05 prot_A0A1G4MFD8 [cytoplasm] -> 5,10-methylenetetrahydrofolate [mitochondrion] + H2O [mitochondrion] + L-glycine [mitochondrion]
   Genes: SHM1

246. glycine cleavage system (No1)
   L-glycine [mitochondrion] + NAD [mitochondrion] + THF [mitochondrion] + 3.0899e-07 prot_A0A1G4M885 [cytoplasm] + 3.0899e-07 prot_A0A1G4M992 [cytoplasm] + 3.0899e-07 prot_A0A1G4MCK6 [cytoplasm] + 3.0899e-07 prot_A0A1G4MCM7 [cytoplasm] -> 5,10-methylenetetrahydrofolate [mitochondrion] + ammonium [mitochondrion] + carbon dioxide [mitochondrion] + NADH [mitochondrion]
   Genes: GCV3 and GCV1 and LPD1 and GCV2

247. glycine-cleavage complex (lipoylprotein) (No1)
   H+ [mitochondrion] + L-glycine [mitochondrion] + lipoylprotein [mitochondrion] + 3.0899e-07 prot_A0A1G4M885 [cytoplasm] + 3.0899e-07 prot_A0A1G4M992 [cytoplasm] + 3.0899e-07 prot_A0A1G4MCK6 [cytoplasm] + 3.0899e-07 prot_A0A1G4MCM7 [cytoplasm] -> carbon dioxide [mitochondrion] + S(8)-aminomethyldihydrolipoylprotein [mitochondrion]
   Genes: GCV3 and GCV1 and LPD1 and GCV2

248. glycine-cleavage complex (lipoylprotein) (No1)
   S(8)-aminomethyldihydrolipoylprotein [mitochondrion] + THF [mitochondrion] + 3.0899e-07 prot_A0A1G4M885 [cytoplasm] + 3.0899e-07 prot_A0A1G4M992 [cytoplasm] + 3.0899e-07 prot_A0A1G4MCK6 [cytoplasm] + 3.0899e-07 prot_A0A1G4MCM7 [cytoplasm] -> 5,10-methylenetetrahydrofolate [mitochondrion] + ammonium [mitochondrion] + dihydrolipoylprotein [mitochondrion]
   Genes: GCV3 and GCV1 and LPD1 and GCV2

249. glycine-cleavage complex (lipoylprotein) (No1)
   dihydrolipoylprotein [mitochondrion] + NAD [mitochondrion] + 3.0899e-07 prot_A0A1G4M885 [cytoplasm] + 3.0899e-07 prot_A0A1G4M992 [cytoplasm] + 3.0899e-07 prot_A0A1G4MCK6 [cytoplasm] + 3.0899e-07 prot_A0A1G4MCM7 [cytoplasm] -> H+ [mitochondrion] + lipoylprotein [mitochondrion] + NADH [mitochondrion]
   Genes: GCV3 and GCV1 and LPD1 and GCV2

250. glycine-cleavage complex (lipoamide) (No2)
   3.0899e-07 prot_A0A1G4M885 [cytoplasm] + pmet_r_0505 [mitochondrion] + 3.0899e-07 prot_A0A1G4ME35 [cytoplasm] + 3.0899e-07 prot_A0A1G4MJZ1 [cytoplasm] -> H+ [mitochondrion] + lipoamide [mitochondrion] + NADH [mitochondrion]
   Genes: KGD2 and LPD1 and KGD1

251. succinate-CoA ligase (ADP-forming) (No1)
   ADP [mitochondrion] + phosphate [mitochondrion] + succinyl-CoA [mitochondrion] + 1.382e-06 prot_A0A1G4MG36 [cytoplasm] + 1.382e-06 prot_A0A1G4MJ41 [cytoplasm] -> ATP [mitochondrion] + coenzyme A [mitochondrion] + succinate [mitochondrion]
   Genes: LSC2 and LSC1

252. succinate dehydrogenase (ubiquinone-6) (arm)
   succinate + ubiquinone-6 -> pmet_r_1021  (mitochondrion)
   Genes: (SDH4 and YJL045W and SDH3 and SDH2) or (SDH4 and SDH3 and SDH1 and SDH2) or (SHH4 and YJL045W and SDH3 and SDH2)

253. succinate dehydrogenase (ubiquinone-6) (No1)
   pmet_r_1021 [mitochondrion] + 1.6633e-06 prot_A0A1G4MA09 [cytoplasm] + 1.6633e-06 prot_A0A1G4MBC6 [cytoplasm] + 1.6633e-06 prot_A0A1G4MJS7 [cytoplasm] -> fumarate [mitochondrion] + ubiquinol-6 [mitochondrion]
   Genes: SDH4 and SDH3 and SDH2

254. fumarase, EC 4.2.1.2
   fumarate + H2O -> (S)-malate  (mitochondrion)
   Genes: FUM1

255. fumarase (reversible), EC 4.2.1.2
   (S)-malate -> fumarate + H2O  (mitochondrion)
   Genes: FUM1

256. succinate dehydrogenase (ubiquinone-6) (reversible) (arm)
   fumarate + ubiquinol-6 -> pmet_r_1021_REV  (mitochondrion)
   Genes: (SDH4 and YJL045W and SDH3 and SDH2) or (SDH4 and SDH3 and SDH1 and SDH2) or (SHH4 and YJL045W and SDH3 and SDH2)

257. succinate dehydrogenase (ubiquinone-6) (reversible) (No1)
   3.4897e-06 prot_A0A1G4MA09 [cytoplasm] + 3.4897e-06 prot_A0A1G4MBC6 [cytoplasm] + 3.4897e-06 prot_A0A1G4MJS7 [cytoplasm] + pmet_r_1021_REV [mitochondrion] -> succinate [mitochondrion] + ubiquinone-6 [mitochondrion]
   Genes: SDH4 and SDH3 and SDH2

258. succinate dehydrogenase (ubiquinone-6) (reversible) (No2)
   3.4897e-06 prot_A0A1G4MA09 [cytoplasm] + 3.4897e-06 prot_A0A1G4MBC6 [cytoplasm] + 3.4897e-06 prot_A0A1G4MJS7 [cytoplasm] + 3.4897e-06 prot_A0A1G4M6X1 [cytoplasm] + pmet_r_1021_REV [mitochondrion] -> succinate [mitochondrion] + ubiquinone-6 [mitochondrion]
   Genes: SDH4 and SDH3 and SDH1 and SDH2

259. succinate dehydrogenase (ubiquinone-6) (reversible) (No3)
   3.4897e-06 prot_A0A1G4MA09 [cytoplasm] + 3.4897e-06 prot_A0A1G4MBC6 [cytoplasm] + pmet_r_1021_REV [mitochondrion] -> succinate [mitochondrion] + ubiquinone-6 [mitochondrion]
   Genes: SDH3 and SDH2

260. malate dehydrogenase (No1)
   (S)-malate [mitochondrion] + NAD [mitochondrion] + 1.5432e-05 prot_A0A1G4MAS0 [cytoplasm] -> H+ [mitochondrion] + NADH [mitochondrion] + oxaloacetate [mitochondrion]
   Genes: MDH1

261. aspartate transaminase (No1)
   L-glutamate [mitochondrion] + oxaloacetate [mitochondrion] + 4.8393e-07 prot_A0A1G4MEY4 [cytoplasm] -> 2-oxoglutarate [mitochondrion] + L-aspartate [mitochondrion]
   Genes: AAT1

262. valine transaminase, mitochondiral (No1)
   2-oxoglutarate [mitochondrion] + L-valine [mitochondrion] + 2.2474e-07 prot_A0A1G4M691 [cytoplasm] -> 3-methyl-2-oxobutanoate [mitochondrion] + L-glutamate [mitochondrion]
   Genes: BAT1

263. valine transaminase, mitochondiral (reversible) (No1)
   3-methyl-2-oxobutanoate [mitochondrion] + L-glutamate [mitochondrion] + 2.584e-07 prot_A0A1G4M691 [cytoplasm] -> 2-oxoglutarate [mitochondrion] + L-valine [mitochondrion]
   Genes: BAT1

264. N-acteylglutamate synthase (arm)
   acetyl-CoA + L-glutamate -> pmet_r_0761  (mitochondrion)
   Genes: ARG2 or ARG7

265. N-acteylglutamate synthase (No1)
   pmet_r_0761 [mitochondrion] + 0.0012626 prot_A0A1G4MKN6 [cytoplasm] -> coenzyme A [mitochondrion] + H+ [mitochondrion] + N-acetyl-L-glutamate [mitochondrion]
   Genes: ARG2

266. acetylglutamate kinase, EC 1.2.1.38, 2.7.2.8
   ATP + N-acetyl-L-glutamate -> ADP + N-acetyl-L-gamma-glutamyl phosphate  (mitochondrion)
   Genes: ARG5,6

267. N-acetyl-g-glutamyl-phosphate reductase, EC 1.2.1.38, 2.7.2.8
   H+ + N-acetyl-L-gamma-glutamyl phosphate + NADPH -> 2-acetamido-5-oxopentanoate + NADP(+) + phosphate  (mitochondrion)
   Genes: ARG5,6

268. aldehyde dehydrogenase (acetylaldehyde, NADP), EC 1.2.1.5
   acetaldehyde + H2O + NADP(+) -> acetate + 2 H+ + NADPH  (mitochondrion)
   Genes: ALD5 or ALD4

269. aldehyde dehydrogenase (indole-3-acetaldehyde, NADP), EC 1.2.1.5
   H2O + indol-3-ylacetaldehyde + NADP(+) -> 2 H+ + indole-3-acetate + NADPH  (mitochondrion)
   Genes: ALD5 or ALD4

270. isocitrate dehydrogenase (No1)
   isocitrate [mitochondrion] + NADP(+) [mitochondrion] + 4.7646e-06 prot_A0A1G4MFD3 [cytoplasm] -> 2-oxoglutarate [mitochondrion] + carbon dioxide [mitochondrion] + NADPH [mitochondrion]
   Genes: IDP1

271. N-acteylglutamate synthase (reversible) (arm)
   coenzyme A + H+ + N-acetyl-L-glutamate -> pmet_r_0761_REV  (mitochondrion)
   Genes: ARG2 or ARG7

272. N-acteylglutamate synthase (reversible) (No1)
   0.00035613 prot_A0A1G4MKN6 [cytoplasm] + pmet_r_0761_REV [mitochondrion] -> acetyl-CoA [mitochondrion] + L-glutamate [mitochondrion]
   Genes: ARG2

273. hydroxymethylglutaryl CoA synthase (No1)
   acetoacetyl-CoA [mitochondrion] + acetyl-CoA [mitochondrion] + H2O [mitochondrion] + 0.00066934 prot_A0A1G4M8P9 [cytoplasm] -> 3-hydroxy-3-methylglutaryl-CoA [mitochondrion] + coenzyme A [mitochondrion] + H+ [mitochondrion]
   Genes: ERG13

274. ornithine transacetylase (No1)
   L-glutamate [mitochondrion] + N(2)-acetyl-L-ornithine [mitochondrion] + 0.0012626 prot_A0A1G4MJ36 [cytoplasm] -> N-acetyl-L-glutamate [mitochondrion] + ornithine [mitochondrion]
   Genes: ARG7

275. N-acteylglutamate synthase (reversible) (No2)
   0.00035613 prot_A0A1G4MJ36 [cytoplasm] + pmet_r_0761_REV [mitochondrion] -> acetyl-CoA [mitochondrion] + L-glutamate [mitochondrion]
   Genes: ARG7

276. N-acteylglutamate synthase (No2)
   pmet_r_0761 [mitochondrion] + 0.0012626 prot_A0A1G4MJ36 [cytoplasm] -> coenzyme A [mitochondrion] + H+ [mitochondrion] + N-acetyl-L-glutamate [mitochondrion]
   Genes: ARG7

277. malate dehydrogenase (reversible) (No1)
   H+ [mitochondrion] + NADH [mitochondrion] + oxaloacetate [mitochondrion] + 3.2413e-08 prot_A0A1G4MAS0 [cytoplasm] -> (S)-malate [mitochondrion] + NAD [mitochondrion]
   Genes: MDH1

278. succinate dehydrogenase (ubiquinone-6) (No2)
   pmet_r_1021 [mitochondrion] + 1.6633e-06 prot_A0A1G4MA09 [cytoplasm] + 1.6633e-06 prot_A0A1G4MBC6 [cytoplasm] + 1.6633e-06 prot_A0A1G4MJS7 [cytoplasm] + 1.6633e-06 prot_A0A1G4M6X1 [cytoplasm] -> fumarate [mitochondrion] + ubiquinol-6 [mitochondrion]
   Genes: SDH4 and SDH3 and SDH1 and SDH2

279. succinate dehydrogenase (ubiquinone-6) (No3)
   pmet_r_1021 [mitochondrion] + 1.6633e-06 prot_A0A1G4MA09 [cytoplasm] + 1.6633e-06 prot_A0A1G4MBC6 [cytoplasm] -> fumarate [mitochondrion] + ubiquinol-6 [mitochondrion]
   Genes: SDH3 and SDH2

280. cis-aconitate(3-) to isocitrate (reversible), EC 4.2.1.3
   isocitrate -> cis-aconitate + H2O  (mitochondrion)
   Genes: ACO1

281. citrate to cis-aconitate(3-) (reversible), EC 4.2.1.3
   cis-aconitate + H2O -> citrate  (mitochondrion)
   Genes: ACO1

282. aldehyde dehydrogenase (indole-3-acetaldehyde, NAD), EC 1.2.1.5
   H2O + indol-3-ylacetaldehyde + NAD -> 2 H+ + indole-3-acetate + NADH  (mitochondrion)
   Genes: ALD4

283. aldehyde dehydrogenase (isoamyl alcohol, NAD), EC 1.1.1.1
   3-methylbutanal + H+ + NADH -> isoamylol + NAD  (mitochondrion)
   Genes: ADH4 or ADH3

284. aldehyde dehydrogenase (isobutyl alcohol, NAD), EC 1.1.1.1
   H+ + isobutyraldehyde + NADH -> isobutanol + NAD  (mitochondrion)
   Genes: ADH4 or ADH3

285. aldehyde dehydrogenase (tryptophol, NAD), EC 1.1.1.1
   H+ + indol-3-ylacetaldehyde + NADH -> NAD + tryptophol  (mitochondrion)
   Genes: ADH4 or ADH3

286. Aminobutyraldehyde dehydrogenase, EC 1.2.1.5
   4-aminobutanal + H2O + NAD -> gamma-aminobutyrate + 2 H+ + NADH  (mitochondrion)
   Genes: ALD4

287. C-4 methyl sterol oxidase, EC 1.14.13.72
   4alpha-methylzymosterol + H+ + NADPH + oxygen -> H2O + NADP(+) + zymosterol intermediate 1a  (cytoplasm)
   Genes: ERG25

288. C-4 methyl sterol oxidase, EC 1.14.13.72
   H+ + NADPH + oxygen + zymosterol intermediate 1a -> 2 H2O + NADP(+) + zymosterol intermediate 1b  (cytoplasm)
   Genes: ERG25

289. C-4 methyl sterol oxidase, EC 1.14.13.72
   H+ + NADPH + oxygen + zymosterol intermediate 1b -> H2O + NADP(+) + zymosterol intermediate 1c  (cytoplasm)
   Genes: ERG25

290. C-s24 sterol reductase, EC 1.3.1.71
   ergosta-5,7,22,24(28)-tetraen-3beta-ol + H+ + NADPH -> ergosterol + NADP(+)  (endoplasmic reticulum)
   Genes: ERG4

291. cysteine synthase, EC 2.5.1.47, 2.5.1.49
   hydrogen sulfide + O-acetyl-L-serine -> acetate + H+ + L-cysteine  (cytoplasm)
   Genes: MET17

292. isocitrate dehydrogenase (NADP+), peroxisomal, EC 1.1.1.42
   isocitrate + NADP(+) -> 2-oxoglutarate + carbon dioxide + NADPH  (peroxisome)
   Genes: IDP3

293. aspartate transaminase (No1)
   2-oxoglutarate [peroxisome] + L-aspartate [peroxisome] + 8.6266e-07 prot_A0A1G4MA93 [cytoplasm] -> L-glutamate [peroxisome] + oxaloacetate [peroxisome]
   Genes: AAT2

294. tyrosine transaminase (No1)
   3-(4-hydroxyphenyl)pyruvate [peroxisome] + L-glutamate [peroxisome] + 4.1459e-07 prot_A0A1G4MA93 [cytoplasm] -> 2-oxoglutarate [peroxisome] + L-tyrosine [peroxisome]
   Genes: AAT2

295. L-erythro-4-hydroxyglutamate:2-oxoglutarate aminotransferase (No1)
   2-oxoglutarate [peroxisome] + erythro-4-hydroxy-L-glutamic acid [peroxisome] + 8.6266e-07 prot_A0A1G4MA93 [cytoplasm] -> 4-hydroxy-2-oxoglutarate [peroxisome] + L-glutamate [peroxisome]
   Genes: AAT2

296. aspartate transaminase (reversible) (No1)
   L-glutamate [peroxisome] + oxaloacetate [peroxisome] + 4.8393e-07 prot_A0A1G4MA93 [cytoplasm] -> 2-oxoglutarate [peroxisome] + L-aspartate [peroxisome]
   Genes: AAT2

297. malate dehydrogenase, peroxisomal (reversible) (No1)
   H+ [peroxisome] + NADH [peroxisome] + oxaloacetate [peroxisome] + 3.2413e-08 prot_A0A1G4MAC3 [cytoplasm] -> (S)-malate [peroxisome] + NAD [peroxisome]
   Genes: MDH3

298. malate dehydrogenase, peroxisomal (No1)
   (S)-malate [peroxisome] + NAD [peroxisome] + 1.5432e-05 prot_A0A1G4MAC3 [cytoplasm] -> H+ [peroxisome] + NADH [peroxisome] + oxaloacetate [peroxisome]
   Genes: MDH3

299. L-allo-threonine aldolase, EC 4.1.2.48
   L-allothreonine -> acetaldehyde + L-glycine  (cytoplasm)
   Genes: GLY1

300. L-threonine deaminase, EC 4.3.1.17, 4.3.1.19
   L-threonine -> 2-oxobutanoate + ammonium  (cytoplasm)
   Genes: CHA1

301. squalene epoxidase (NAD), EC 1.14.14.17
   H+ + NADH + oxygen + squalene -> (S)-2,3-epoxysqualene + H2O + NAD  (endoplasmic reticulum)
   Genes: ERG1

302. squalene epoxidase (NADP), EC 1.14.14.17
   H+ + NADPH + oxygen + squalene -> (S)-2,3-epoxysqualene + H2O + NADP(+)  (endoplasmic reticulum)
   Genes: ERG1

303. threonine aldolase, EC 4.1.2.48
   L-threonine -> acetaldehyde + L-glycine  (cytoplasm)
   Genes: GLY1

304. 3-oxoacyl-ACP reductase (3-hydroxybutanoyl-ACP), EC 1.1.1.100
   H+ + NADPH + acetoacetyl-ACP -> NADP(+) + 3-hydroxybutanoyl-ACP  (mitochondrion)
   Genes: OAR1

305. 3-oxoacyl-ACP reductase (3-hydroxyhexanoyl-ACP), EC 1.1.1.100
   H+ + NADPH + 3-oxo-hexanoyl-ACP -> NADP(+) + 3-hydroxyhexanoyl-ACP  (mitochondrion)
   Genes: OAR1

306. 3-oxoacyl-ACP reductase (3-hydroxyoctanoyl-ACP), EC 1.1.1.100
   H+ + NADPH + 3-oxo-octanoyl-ACP -> NADP(+) + 3-hydroxyoctanoyl-ACP  (mitochondrion)
   Genes: OAR1

307. acetyl-CoA C-acyltransferase (acetyl-CoA), EC 2.3.1.16
   coenzyme A + acetoacetyl-CoA -> 2 acetyl-CoA  (peroxisome)
   Genes: POT1

308. acetyl-CoA C-acyltransferase (butanoyl-CoA), EC 2.3.1.16
   coenzyme A + 3-oxohexanoyl-CoA -> acetyl-CoA + butanoyl-CoA  (peroxisome)
   Genes: POT1

309. acetyl-CoA C-acyltransferase (hexanoyl-CoA), EC 2.3.1.16
   coenzyme A + 3-oxooctanoyl-CoA -> acetyl-CoA + hexanoyl-CoA  (peroxisome)
   Genes: POT1

310. acetyl-CoA C-acyltransferase (stearoyl-CoA), EC 2.3.1.16
   coenzyme A + 3-oxoicosanoyl-CoA -> acetyl-CoA + stearoyl-CoA  (peroxisome)
   Genes: POT1

311. acetyl-CoA C-acyltransferase (icosanoyl-CoA), EC 2.3.1.16
   coenzyme A + 3-oxodocosanoyl-CoA -> acetyl-CoA + icosanoyl-CoA  (peroxisome)
   Genes: POT1

312. acetyl-CoA C-acyltransferase (docosanoyl-CoA), EC 2.3.1.16
   coenzyme A + 3-oxotetracosanoyl-CoA -> acetyl-CoA + docosanoyl-CoA  (peroxisome)
   Genes: POT1

313. acetyl-CoA C-acyltransferase (cis-tetradec-7-enoyl-CoA), EC 2.3.1.16
   coenzyme A + 3-oxo-cis-hexadec-9-enoyl-CoA -> acetyl-CoA + cis-tetradec-7-enoyl-CoA  (peroxisome)
   Genes: POT1

314. acetyl-CoA C-acyltransferase (cis-dodec-5-enoyl-CoA), EC 2.3.1.16
   coenzyme A + 3-oxo-cis-tetradec-7-enoyl-CoA -> acetyl-CoA + cis-dodec-5-enoyl-CoA  (peroxisome)
   Genes: POT1

315. acetyl-CoA C-acyltransferase (cis-dec-3-enoyl-CoA), EC 2.3.1.16
   coenzyme A + 3-oxo-cis-dodec-5-enoyl-CoA -> acetyl-CoA + cis-dec-3-enoyl-CoA  (peroxisome)
   Genes: POT1

316. acetyl-CoA C-acyltransferase (cis-hexadec-7-enoyl-CoA), EC 2.3.1.16
   coenzyme A + 3-oxo-cis-octadec-9-enoyl-CoA -> acetyl-CoA + cis-hexadec-7-enoyl-CoA  (peroxisome)
   Genes: POT1

317. acetyl-CoA C-acyltransferase (cis-tetradec-5-enoyl-CoA), EC 2.3.1.16
   coenzyme A + 3-oxo-cis-hexadec-7-enoyl-CoA -> acetyl-CoA + cis-tetradec-5-enoyl-CoA  (peroxisome)
   Genes: POT1

318. acetyl-CoA C-acyltransferase (cis-dodec-3-enoyl-CoA), EC 2.3.1.16
   coenzyme A + 3-oxo-cis-tetradec-5-enoyl-CoA -> acetyl-CoA + cis-dodec-3-enoyl-CoA  (peroxisome)
   Genes: POT1

319. 2-deoxy-D-arabino-heptulosonate 7-phosphate synthetase (No1)
   D-erythrose 4-phosphate [mitochondrion] + H2O [mitochondrion] + phosphoenolpyruvate [mitochondrion] + 2.2769e-06 prot_A0A1G4MD64 [cytoplasm] -> 7-phospho-2-dehydro-3-deoxy-D-arabino-heptonic acid [mitochondrion] + phosphate [mitochondrion]
   Genes: ARO3

320. 2-oxo-4-methyl-3-carboxypentanoate decarboxylation (No1)
   (2S)-2-isopropyl-3-oxosuccinate [mitochondrion] + H+ [mitochondrion] + 2.2474e-07 prot_A0A1G4M691 [cytoplasm] -> 4-methyl-2-oxopentanoate [mitochondrion] + carbon dioxide [mitochondrion]
   Genes: BAT1

321. acetolactate synthase (arm)
   H+ + 2 pyruvate -> pmet_r_0097  (mitochondrion)
   Genes: (ILV6 and ILV2) or ILV2

322. acetolactate synthase (No1)
   3.4507e-05 prot_A0A1G4MA37 [cytoplasm] + 3.4507e-05 prot_A0A1G4MF93 [cytoplasm] + pmet_r_0097 [mitochondrion] -> 2-acetyllactic acid [mitochondrion] + carbon dioxide [mitochondrion]
   Genes: ILV6 and ILV2

323. acetohydroxy acid isomeroreductase (No1)
   2-acetyllactic acid [mitochondrion] + H+ [mitochondrion] + NADPH [mitochondrion] + 0.00028345 prot_A0A1G4M849 [cytoplasm] -> (R)-2,3-dihydroxy-3-methylbutanoate [mitochondrion] + NADP(+) [mitochondrion]
   Genes: ILV5

324. dihydroxy-acid dehydratase (2,3-dihydroxy-3-methylbutanoate), EC 4.2.1.9
   (R)-2,3-dihydroxy-3-methylbutanoate -> 3-methyl-2-oxobutanoate + H2O  (mitochondrion)
   Genes: ILV3

325. acetolactate synthase (No2)
   3.4507e-05 prot_A0A1G4MA37 [cytoplasm] + pmet_r_0097 [mitochondrion] -> 2-acetyllactic acid [mitochondrion] + carbon dioxide [mitochondrion]
   Genes: ILV2

326. adenylate kinase (arm)
   AMP + ATP -> pmet_r_0148  (cytoplasm)
   Genes: FAP7 or ADK1

327. adenylate kinase (No1)
   pmet_r_0148 + 5.5556e-06 prot_A0A1G4M7N3 -> 2 ADP  (cytoplasm)
   Genes: FAP7

328. adenylate kinase (No2)
   pmet_r_0148 + 5.5556e-06 prot_A0A1G4MJL6 -> 2 ADP  (cytoplasm)
   Genes: ADK1

329. aldehyde dehydrogenase (2-phenylethanol, NAD) (No1)
   H+ + NADH + phenylacetaldehyde + 8.0515e-06 prot_A0A1G4M7H2 -> 2-phenylethanol + NAD  (cytoplasm)
   Genes: SFA1

330. catalase (No1)
   2 hydrogen peroxide + 3.268e-10 prot_A0A1G4M6N1 -> 2 H2O + oxygen  (cytoplasm)
   Genes: CTT1

331. catalase (No1)
   2 hydrogen peroxide [peroxisome] + 3.268e-10 prot_A0A1G4MI45 [cytoplasm] -> 2 H2O [peroxisome] + oxygen [peroxisome]
   Genes: CTA1

332. formaldehyde dehydrogenase (No1)
   formaldehyde + glutathione + NAD + 0.0010404 prot_A0A1G4M7H2 -> H+ + NADH + S-formylglutathione  (cytoplasm)
   Genes: SFA1

333. hexokinase (D-fructose:ATP) (arm)
   ATP + D-fructose -> pmet_r_0533  (cytoplasm)
   Genes: YLR446W or HXK1 or HXK2

334. hexokinase (D-fructose:ATP) (No1)
   pmet_r_0533 + 4.9781e-06 prot_A0A1G4M6F6 -> ADP + D-fructose 6-phosphate + H+  (cytoplasm)
   Genes: YLR446W

335. hexokinase (D-fructose:ATP) (No2)
   pmet_r_0533 + 4.9781e-06 prot_A0A1G4MGK5 -> ADP + D-fructose 6-phosphate + H+  (cytoplasm)
   Genes: HXK2

336. hexokinase (D-glucose:ATP) (arm)
   ATP + D-glucose -> pmet_r_0534  (cytoplasm)
   Genes: YLR446W or GLK1 or HXK1 or HXK2

337. hexokinase (D-glucose:ATP) (No1)
   4.9781e-06 prot_A0A1G4M6F6 + pmet_r_0534 -> ADP + D-glucose 6-phosphate + H+  (cytoplasm)
   Genes: YLR446W

338. hexokinase (D-glucose:ATP) (No2)
   4.9781e-06 prot_A0A1G4MGK5 + pmet_r_0534 -> ADP + D-glucose 6-phosphate + H+  (cytoplasm)

339. hexokinase (D-mannose:ATP) (arm)
   ATP + D-mannose -> pmet_r_0535  (cytoplasm)
   Genes: YLR446W or HXK1 or HXK2

340. hexokinase (D-mannose:ATP) (No1)
   4.9781e-06 prot_A0A1G4M6F6 + pmet_r_0535 -> ADP + D-mannose 6-phosphate + H+  (cytoplasm)
   Genes: YLR446W

341. hexokinase (D-mannose:ATP) (No2)
   4.9781e-06 prot_A0A1G4MGK5 + pmet_r_0535 -> ADP + D-mannose 6-phosphate + H+  (cytoplasm)
   Genes: HXK2

342. L-hydroxyproline reductase (NADP) (No1)
   1-pyrroline-3-hydroxy-5-carboxylic acid + 2 H+ + NADPH + 4.0026e-07 prot_A0A1G4MIQ4 -> L-proline + NADP(+)  (cytoplasm)
   Genes: PRO3

343. L-threonine deaminase (No1)
   L-threonine [mitochondrion] + 9.6787e-07 prot_A0A1G4M7E8 [cytoplasm] -> 2-oxobutanoate [mitochondrion] + ammonium [mitochondrion]
   Genes: ILV1

344. 2-aceto-2-hydroxybutanoate synthase (arm)
   2-oxobutanoate + H+ + pyruvate -> pmet_r_0016  (mitochondrion)
   Genes: (ILV6 and ILV2) or ILV2

345. 2-aceto-2-hydroxybutanoate synthase (No1)
   pmet_r_0016 [mitochondrion] + 1.7253e-05 prot_A0A1G4MA37 [cytoplasm] + 1.7253e-05 prot_A0A1G4MF93 [cytoplasm] -> (S)-2-acetyl-2-hydroxybutanoate [mitochondrion] + carbon dioxide [mitochondrion]
   Genes: ILV6 and ILV2

346. ketol-acid reductoisomerase (2-aceto-2-hydroxybutanoate) (No1)
   (S)-2-acetyl-2-hydroxybutanoate [mitochondrion] + H+ [mitochondrion] + NADPH [mitochondrion] + 0.00028345 prot_A0A1G4M849 [cytoplasm] -> (2R,3R)-2,3-dihydroxy-3-methylpentanoate [mitochondrion] + NADP(+) [mitochondrion]
   Genes: ILV5

347. dihydroxy-acid dehydratase (2,3-dihydroxy-3-methylpentanoate), EC 4.2.1.9
   (2R,3R)-2,3-dihydroxy-3-methylpentanoate -> (S)-3-methyl-2-oxopentanoate + H2O  (mitochondrion)
   Genes: ILV3

348. 2-aceto-2-hydroxybutanoate synthase (No2)
   pmet_r_0016 [mitochondrion] + 1.7253e-05 prot_A0A1G4MA37 [cytoplasm] -> (S)-2-acetyl-2-hydroxybutanoate [mitochondrion] + carbon dioxide [mitochondrion]
   Genes: ILV2

349. lanosterol synthase (No1)
   (S)-2,3-epoxysqualene + 7.6947e-07 prot_A0A1G4M6U7 -> lanosterol  (cytoplasm)
   Genes: ERG7

350. cytochrome P450 lanosterol 14-alpha-demethylase (NADP) (No1)
   2 H+ + lanosterol + 3 NADPH + 3 oxygen + 8.1699e-05 prot_A0A1G4M6V9 + 8.1699e-05 prot_A0A1G4MFR3 -> 4,4-dimethyl-5alpha-cholesta-8,14,24-trien-3beta-ol + formate + 4 H2O + 3 NADP(+)  (cytoplasm)
   Genes: ERG11 and NCP1

351. C-14 sterol reductase, EC 1.3.1.70
   4,4-dimethyl-5alpha-cholesta-8,14,24-trien-3beta-ol + H+ + NADPH -> 14-demethyllanosterol + NADP(+)  (cytoplasm)
   Genes: ERG24

352. C-4 sterol methyl oxidase (4,4-dimethylzymosterol), EC 1.14.13.72
   14-demethyllanosterol + 3 H+ + 3 NADPH + 3 oxygen -> 4beta-methylzymosterol-4alpha-carboxylic acid + 4 H2O + 3 NADP(+)  (cytoplasm)
   Genes: ERG25

353. C-3 sterol dehydrogenase (4-methylzymosterol), EC 1.1.1.170
   4beta-methylzymosterol-4alpha-carboxylic acid + NAD -> 3-dehydro-4-methylzymosterol + carbon dioxide + H+ + NADH  (cytoplasm)
   Genes: ERG26

354. nucleoside diphosphate kinase (No1)
   ATP + dADP + 1.0522e-06 prot_A0A1G4MJ57 -> ADP + dATP  (cytoplasm)
   Genes: YNK1

355. nucleoside diphosphate kinase (No1)
   ATP + dCDP + 1.0522e-06 prot_A0A1G4MJ57 -> ADP + dCTP  (cytoplasm)
   Genes: YNK1

356. nucleoside diphosphate kinase (No1)
   ATP + dGDP + 1.0522e-06 prot_A0A1G4MJ57 -> ADP + dGTP  (cytoplasm)
   Genes: YNK1

357. nucleoside diphosphate kinase (No1)
   ATP + dTDP + 2.0886e-05 prot_A0A1G4MJ57 -> ADP + dTTP  (cytoplasm)
   Genes: YNK1

358. nucleoside diphosphate kinase (No1)
   ATP + GDP + 1.0522e-06 prot_A0A1G4MJ57 -> ADP + GTP  (cytoplasm)
   Genes: YNK1

359. nucleoside diphosphate kinase (No1)
   ATP + IDP + 1.0522e-06 prot_A0A1G4MJ57 -> ADP + ITP  (cytoplasm)
   Genes: YNK1

360. nucleoside-diphosphate kinase (ATP:UDP) (No1)
   ATP + UDP + 1.0522e-06 prot_A0A1G4MJ57 -> ADP + UTP  (cytoplasm)
   Genes: YNK1

361. proline oxidase (NAD) (No1)
   FAD [mitochondrion] + L-proline [mitochondrion] + 8.2919e-06 prot_A0A1G4MJV8 [cytoplasm] -> 1-pyrroline-5-carboxylate [mitochondrion] + FADH2 [mitochondrion]
   Genes: PUT1

362. pyrroline-5-carboxylate reductase (No1)
   1-pyrroline-5-carboxylate + 2 H+ + NADPH + 4.0026e-07 prot_A0A1G4MIQ4 -> L-proline + NADP(+)  (cytoplasm)
   Genes: PRO3

363. pyruvate dehydrogenase (No1)
   coenzyme A [mitochondrion] + NAD [mitochondrion] + pyruvate [mitochondrion] + 3.9739e-06 prot_A0A1G4M885 [cytoplasm] + 3.9739e-06 prot_A0A1G4M705 [cytoplasm] + 3.9739e-06 prot_A0A1G4M9M1 [cytoplasm] + 3.9739e-06 prot_A0A1G4ME52 [cytoplasm] + 3.9739e-06 prot_A0A1G4MKI1 [cytoplasm] -> acetyl-CoA [mitochondrion] + carbon dioxide [mitochondrion] + NADH [mitochondrion]
   Genes: PDB1 and PDA1 and LPD1 and PDX1 and LAT1

364. S-adenosyl-methionine delta-24-sterol-c-methyltransferase (No1)
   S-adenosyl-L-methionine + zymosterol + 0.025253 prot_A0A1G4MG67 -> fecosterol + H+ + S-adenosyl-L-homocysteine  (cytoplasm)
   Genes: ERG6

365. C-8 sterol isomerase, EC 5.-.-.-
   fecosterol -> episterol  (cytoplasm)
   Genes: ERG2

366. C-5 sterol desaturase, EC 1.14.19.20
   episterol + H+ + NADPH + oxygen -> ergosta-5,7,24(28)-trien-3beta-ol + 2 H2O + NADP(+)  (cytoplasm)
   Genes: ERG3

367. C-22 sterol desaturase (NADP), EC 1.14.19.41
   ergosta-5,7,24(28)-trien-3beta-ol + H+ + NADPH + oxygen -> ergosta-5,7,22,24(28)-tetraen-3beta-ol + 2 H2O + NADP(+)  (cytoplasm)
   Genes: ERG5

368. sulfate adenylyltransferase (No1)
   ATP + H+ + sulphate + 1.1384e-05 prot_A0A1G4M6Z8 -> 5'-adenylyl sulfate + diphosphate  (cytoplasm)
   Genes: MET3

369. tetrahydrofolate aminomethyltransferase (No1)
   5,10-methenyl-THF [mitochondrion] + H2O [mitochondrion] + 3.0899e-07 prot_A0A1G4M885 [cytoplasm] + 3.0899e-07 prot_A0A1G4M992 [cytoplasm] + 3.0899e-07 prot_A0A1G4MCK6 [cytoplasm] + 3.0899e-07 prot_A0A1G4MCM7 [cytoplasm] -> 5-formyltetrahydrofolic acid [mitochondrion] + H+ [mitochondrion]
   Genes: GCV3 and GCV1 and LPD1 and GCV2

370. CAAX farnesyltransferase (No1)
   4-hydroxybenzoate + nonaprenyl diphosphate + 0.0023148 prot_A0A1G4MAJ9 + 0.0023148 prot_A0A1G4MDR1 -> diphosphate + 2 H+ + nonaprenyl 4-hydroxybenzoate  (cytoplasm)
   Genes: RAM1 and RAM2

371. CAAX farnesyltransferase (reversible) (No1)
   diphosphate + 2 H+ + nonaprenyl 4-hydroxybenzoate + 0.0023148 prot_A0A1G4MAJ9 + 0.0023148 prot_A0A1G4MDR1 -> 4-hydroxybenzoate + nonaprenyl diphosphate  (cytoplasm)
   Genes: RAM1 and RAM2

372. itaconate-CoA ligase (ADP-forming) (No1)
   ATP [mitochondrion] + coenzyme A [mitochondrion] + itaconate [mitochondrion] + 4.7241e-06 prot_A0A1G4MG36 [cytoplasm] + 4.7241e-06 prot_A0A1G4MJ41 [cytoplasm] -> ADP [mitochondrion] + itaconyl-CoA [mitochondrion] + phosphate [mitochondrion]
   Genes: LSC2 and LSC1

373. itaconate-CoA ligase (ADP-forming) (reversible) (No1)
   ADP [mitochondrion] + itaconyl-CoA [mitochondrion] + phosphate [mitochondrion] + 1.2626e-05 prot_A0A1G4MG36 [cytoplasm] + 1.2626e-05 prot_A0A1G4MJ41 [cytoplasm] -> ATP [mitochondrion] + coenzyme A [mitochondrion] + itaconate [mitochondrion]
   Genes: LSC2 and LSC1

374. nucleoside diphosphate kinase (No1)
   ATP + dIDP + 1.0522e-06 prot_A0A1G4MJ57 -> ADP + dITP  (cytoplasm)
   Genes: YNK1

375. nucleoside diphosphate kinase (reversible) (No1)
   ADP + dITP + 2.0886e-05 prot_A0A1G4MJ57 -> ATP + dIDP  (cytoplasm)
   Genes: YNK1

376. nucleoside diphosphate kinase (No1)
   ATP + dUDP + 1.0522e-06 prot_A0A1G4MJ57 -> ADP + dUTP  (cytoplasm)
   Genes: YNK1

377. nucleoside diphosphate kinase (reversible) (No1)
   ADP + dUTP + 2.0886e-05 prot_A0A1G4MJ57 -> ATP + dUDP  (cytoplasm)
   Genes: YNK1

Subsystem: Biosynthesis of antibiotics